One subsystem of EMBL GEMs Halomonas muralis DSM 14789, a genome-scale metabolic model of Halomonas muralis DSM 14789: 83 reactions and 59 genes.
The model file names no subsystems; reactions are grouped by the subsystem or pathway that their identifiers have in BiGG, VMH, KEGG or MetaCyc, so a group may be only a fragment of its pathway.

1. Adenylate kinase, EC 2.7.4.3
   AMP + ATP <-> 2 ADP  (cytosol)
   Genes: WP_089727364.1

2. Adentylate kinase (GTP), EC 2.7.4.4
   AMP + GTP <-> ADP + GDP  (cytosol)
   Genes: WP_089727364.1

3. Adenylate cyclase, EC 4.6.1.1
   ATP -> CAMP + Diphosphate  (cytosol)

4. 3',5'-cyclic-nucleotide phosphodiesterase, EC 3.1.4.53
   CAMP + H2O -> AMP + H+  (cytosol)
   Genes: WP_089728746.1 or WP_089730153.1

5. Adenine phosphoribosyltransferase, EC 2.4.2.8
   Adenine + 5-Phospho-alpha-D-ribose 1-diphosphate -> AMP + Diphosphate  (cytosol)
   Genes: WP_089725025.1

6. Ap4A synthetase, EC 2.7.7
   2 ATP + H+ -> P1,P4-Bis(5'-adenosyl) tetraphosphate + Diphosphate  (cytosol)
   Genes: WP_089730327.1

7. Ap4A hydrolase, EC 3.6.1.41
   P1,P4-Bis(5'-adenosyl) tetraphosphate + H2O -> 2 ADP + 2 H+  (cytosol)
   Genes: WP_089726720.1

8. ATP amine hydrolysis (spontaneous), EC 3.5.4.18
   ATP + H+ + H2O -> ITP + Ammonium  (cytosol)
   Genes: none (spontaneous)

9. Adentylate kinase (ITP)
   AMP + ITP <-> ADP + IDP  (cytosol)
   Genes: WP_089727364.1

10. Nucleoside-triphosphatase (ITP), EC 3.6.1.5
   H2O + ITP -> H+ + IDP + Phosphate  (cytosol)
   Genes: WP_089730172.1

11. Nucleoside triphosphate pyrophosphorylase (itp), EC 3.6.1.8
   H2O + ITP -> H+ + IMP + Diphosphate  (cytosol)
   Genes: WP_089727908.1

12. 5'-nucleotidase (IMP), EC 3.1.3.5
   H2O + IMP -> Inosine + Phosphate  (cytosol)
   Genes: WP_089729792.1

13. Inosine hydrolase, EC 3.2.2.8
   H2O + Inosine -> Hypoxanthine + D-Ribose  (cytosol)
   Genes: WP_089725439.1

14. Hypoxanthine dehydrogenase, EC 1.17.1.4
   H2O + Hypoxanthine + NAD+ -> H+ + NADH + Xanthine  (cytosol)
   Genes: WP_089726074.1 or WP_089727400.1 or WP_089730368.1 or WP_089730377.1 or (WP_089725296.1 and WP_089725299.1)

15. Xanthine dehydrogenase, EC 1.17.1.4
   H2O + NAD+ + Xanthine -> H+ + NADH + Urate  (cytosol)
   Genes: WP_089726074.1 or WP_089727400.1 or WP_089730126.1 or WP_089730368.1 or WP_089730377.1 or (WP_089725296.1 and WP_089725299.1)

16. Xanthine phosphoribosyltransferase, EC 2.4.2.8
   5-Phospho-alpha-D-ribose 1-diphosphate + Xanthine -> Diphosphate + Xanthosine 5'-phosphate  (cytosol)
   Genes: WP_089725027.1

17. 5'-nucleotidase (XMP), EC 3.1.3.5
   H2O + Xanthosine 5'-phosphate -> Phosphate + Xanthosine  (cytosol)
   Genes: WP_089729792.1

18. Xanthosine hydrolase, EC 3.2.2.1
   H2O + Xanthosine -> D-Ribose + Xanthine  (cytosol)
   Genes: WP_089725439.1

19. Hypoxanthine phosphoribosyltransferase (Hypoxanthine), EC 2.4.2.8
   Hypoxanthine + 5-Phospho-alpha-D-ribose 1-diphosphate -> IMP + Diphosphate  (cytosol)
   Genes: WP_089725027.1 or WP_089725065.1

20. Purine-nucleoside phosphorylase (Deoxyinosine), EC 2.4.2.4
   Deoxyinosine + Phosphate <-> 2-Deoxy-D-ribose 1-phosphate + Hypoxanthine  (cytosol)

21. Deoxyuridine phosphorylase, EC 2.4.2.4
   Deoxyuridine + Phosphate <-> 2-Deoxy-D-ribose 1-phosphate + Uracil  (cytosol)
   Genes: WP_089726308.1

22. Purine-nucleoside phosphorylase (Deoxyguanosine), EC 2.4.2.4
   Deoxyguanosine + Phosphate <-> 2-Deoxy-D-ribose 1-phosphate + Guanine  (cytosol)

23. Thymidine phosphorylase, EC 2.4.2.4
   Phosphate + Thymidine <-> 2-Deoxy-D-ribose 1-phosphate + Thymine  (cytosol)
   Genes: WP_089726308.1

24. Guanine deaminase, EC 3.5.4.3
   Guanine + H+ + H2O -> Ammonium + Xanthine  (cytosol)
   Genes: WP_089725293.1 or WP_089730381.1 or WP_089730904.1

25. Guanine phosphoribosyltransferase, EC 2.4.2.8
   Guanine + 5-Phospho-alpha-D-ribose 1-diphosphate -> GMP + Diphosphate  (cytosol)
   Genes: WP_089725025.1 or WP_089725027.1 or WP_089725065.1

26. Guanylate kinase (GMP:ATP), EC 2.7.4.8
   ATP + GMP <-> ADP + GDP  (cytosol)
   Genes: WP_089727793.1 or WP_089730016.1

27. 5'-nucleotidase (GMP), EC 3.1.3.5
   GMP + H2O -> Guanosine + Phosphate  (cytosol)
   Genes: WP_089729792.1

28. Uracil phosphoribosyltransferase, EC 2.4.2.9
   5-Phospho-alpha-D-ribose 1-diphosphate + Uracil -> Diphosphate + UMP  (cytosol)
   Genes: WP_089725030.1

29. 5'-nucleotidase (UMP), EC 3.1.3.5
   H2O + UMP -> Phosphate + Uridine  (cytosol)
   Genes: WP_089729539.1 or WP_089729792.1

30. UMP kinase, EC 2.7.4.4
   ATP + UMP <-> ADP + UDP  (cytosol)
   Genes: WP_089724876.1 or WP_089730640.1

31. Cytosine deaminase, EC 3.5.4.1
   Cytosine + H+ + H2O -> Ammonium + Uracil  (cytosol)
   Genes: WP_089726872.1 or WP_089730248.1

32. Cytidylate kinase (CMP), EC 2.7.4.25
   ATP + CMP <-> ADP + CDP  (cytosol)
   Genes: WP_089724876.1

33. Nucleoside-diphosphate kinase (ATP:CDP), EC 2.7.4.6
   ATP + CDP <-> ADP + CTP  (cytosol)
   Genes: WP_089726994.1 or WP_089727364.1

34. Nucleoside-triphosphatase (CTP), EC 3.6.1.5
   CTP + H2O -> CDP + H+ + Phosphate  (cytosol)
   Genes: WP_089730172.1

35. Ribonucleoside-diphosphate reductase (CDP), EC 1.17.4.1
   CDP + Reduced thioredoxin -> DCDP + H2O + Oxidized thioredoxin  (cytosol)
   Genes: WP_089728110.1 or (WP_089726564.1 and WP_089726566.1)

36. Cytidylate kinase (dCMP), EC 2.7.4.25
   ATP + DCMP <-> ADP + DCDP  (cytosol)
   Genes: WP_089724876.1

37. Nucleoside-diphosphate kinase (ATP:dCDP), EC 2.7.4.6
   ATP + DCDP <-> ADP + DCTP  (cytosol)
   Genes: WP_089726994.1 or WP_089727364.1

38. DCTP deaminase, EC 3.5.4.13
   DCTP + H+ + H2O -> DUTP + Ammonium  (cytosol)
   Genes: WP_089724994.1

39. DUTP diphosphatase, EC 3.6.1.23
   DUTP + H2O -> DUMP + H+ + Diphosphate  (cytosol)
   Genes: WP_089730313.1

40. 5'-nucleotidase (dUMP), EC 3.1.3.89
   DUMP + H2O -> Deoxyuridine + Phosphate  (cytosol)
   Genes: WP_089729539.1 or WP_089729792.1

41. Thymidylate synthase, EC 2.1.1.45
   DUMP + 5,10-Methylenetetrahydrofolate -> 7,8-Dihydrofolate + DTMP  (cytosol)
   Genes: WP_089726666.1 or WP_089730784.1

42. DTMP kinase, EC 2.7.4.9
   ATP + DTMP <-> ADP + DTDP  (cytosol)
   Genes: WP_089728837.1

43. Nucleoside-diphosphate kinase (ATP:dTDP), EC 2.7.4.6
   ATP + DTDP <-> ADP + DTTP  (cytosol)
   Genes: WP_089726994.1 or WP_089727364.1

44. Nucleoside triphosphate pyrophosphorylase (dttp), EC 3.6.1.19
   DTTP + H2O -> DTMP + H+ + Diphosphate  (cytosol)
   Genes: WP_089728759.1

45. 5'-nucleotidase (dTMP), EC 3.1.3.89
   DTMP + H2O -> Phosphate + Thymidine  (cytosol)
   Genes: WP_089729539.1 or WP_089729792.1

46. Nucleoside-diphosphate kinase (ATP:dUDP), EC 2.7.4.6
   ATP + DUDP <-> ADP + DUTP  (cytosol)
   Genes: WP_089726994.1 or WP_089727364.1

47. Nucleoside triphosphate pyrophosphorylase (dctp), EC 3.6.1.65
   DCTP + H2O -> DCMP + H+ + Diphosphate  (cytosol)
   Genes: WP_089724821.1 or WP_089728759.1

48. 5'-nucleotidase (dCMP), EC 3.1.3.89
   DCMP + H2O -> Deoxycytidine + Phosphate  (cytosol)
   Genes: WP_089729792.1

49. Deoxycytidine deaminase, EC 3.5.4.5
   Deoxycytidine + H+ + H2O -> Deoxyuridine + Ammonium  (cytosol)
   Genes: WP_089726310.1

50. Nucleoside triphosphate pyrophosphorylase (ctp), EC 3.6.1.8
   CTP + H2O -> CMP + H+ + Diphosphate  (cytosol)
   Genes: WP_089724821.1 or WP_089728759.1

51. Diguanylate cyclase
   2 GTP -> 2 Diphosphate + Cyclic diguanosine monophosphate  (cytosol)
   Genes: WP_089724803.1 or WP_089724805.1 or WP_089724950.1 or WP_089725157.1 or WP_089725644.1 or WP_089727547.1 or WP_089728713.1 or WP_089728746.1 or WP_089729246.1 or WP_089729376.1 or WP_089730103.1 or WP_089730666.1

52. GTP amine hydrolysis (spontaneous)
   GTP + H+ + H2O -> Ammonium + XTP  (cytosol)
   Genes: none (spontaneous)

53. Nucleoside triphosphate pyrophosphorylase (xtp), EC 3.6.1.66
   H2O + XTP -> H+ + Diphosphate + Xanthosine 5'-phosphate  (cytosol)
   Genes: WP_089727908.1

54. Linear diguanylate phosphodiesterase
   H2O + 5-Phosphoguanylyl(3->5)guanosine -> 2 GMP + H+  (cytosol)

55. Nucleoside-diphosphate kinase (ATP:GDP), EC 2.7.4.6
   ATP + GDP <-> ADP + GTP  (cytosol)
   Genes: WP_089726994.1 or WP_089727364.1

56. Nucleoside-diphosphate kinase (ATP:UDP), EC 2.7.4.6
   ATP + UDP <-> ADP + UTP  (cytosol)
   Genes: WP_089726994.1 or WP_089727364.1

57. Nucleoside triphosphate pyrophosphorylase (utp), EC 3.6.1.8
   H2O + UTP -> H+ + Diphosphate + UMP  (cytosol)
   Genes: WP_089728759.1

58. Nicotinate-nucleotide adenylyltransferase, EC 2.7.7.18
   ATP + H+ + Nicotinate D-ribonucleotide <-> Deamino-NAD+ + Diphosphate  (cytosol)
   Genes: WP_089725988.1 or WP_089728996.1

59. 5'-nucleotidase (CMP), EC 3.1.3.91
   CMP + H2O -> Cytidine + Phosphate  (cytosol)
   Genes: WP_089729792.1

60. Cytidine deaminase, EC 3.5.4.5
   Cytidine + H+ + H2O -> Ammonium + Uridine  (cytosol)
   Genes: WP_089726310.1

61. 5'-nucleotidase (AMP), EC 3.1.3.5
   AMP + H2O -> Adenosine + Phosphate  (cytosol)
   Genes: WP_089729792.1

62. Adenosine deaminase, EC 3.5.4.4
   Adenosine + H+ + H2O -> Inosine + Ammonium  (cytosol)
   Genes: WP_089725291.1 or WP_089730381.1

63. Adenosine kinase, EC 2.7.1.74
   Adenosine + ATP -> ADP + AMP + H+  (cytosol)
   Genes: WP_089727364.1

64. Nucleoside-triphosphatase (GTP), EC 3.6.5.6
   GTP + H2O -> GDP + H+ + Phosphate  (cytosol)
   Genes: WP_089730172.1

65. Nucleoside triphosphate pyrophosphorylase (gtp), EC 3.6.1.8
   GTP + H2O -> GMP + H+ + Diphosphate  (cytosol)
   Genes: WP_089724821.1 or WP_089728759.1

66. Nucleoside triphosphate pyrophosphorylase (atp), EC 3.6.1.8
   ATP + H2O -> AMP + H+ + Diphosphate  (cytosol)
   Genes: WP_089728759.1

67. Ribonucleoside-diphosphate reductase (ADP), EC 1.17.4.1
   ADP + Reduced thioredoxin -> DADP + H2O + Oxidized thioredoxin  (cytosol)
   Genes: WP_089728110.1 or (WP_089726564.1 and WP_089726566.1)

68. Deoxyadenylate kinase, EC 2.7.4.3
   ATP + DAMP <-> ADP + DADP  (cytosol)
   Genes: WP_089726716.1 or WP_089727364.1

69. Nucleoside-diphosphate kinase (ATP:dADP), EC 2.7.4.6
   ATP + DADP <-> ADP + DATP  (cytosol)
   Genes: WP_089726994.1 or WP_089727364.1

70. DATP amine hydrolysis (spontaneous)
   DATP + H+ + H2O -> DITP + Ammonium  (cytosol)
   Genes: none (spontaneous)

71. Nucleoside triphosphate pyrophosphorylase (ditp), EC 3.6.1.66
   DITP + H2O -> DIMP + H+ + Diphosphate  (cytosol)
   Genes: WP_089727908.1

72. 5'-nucleotidase (dIMP)
   DIMP + H2O -> Deoxyinosine + Phosphate  (cytosol)
   Genes: WP_089729792.1

73. Nucleoside triphosphate pyrophosphorylase (datp), EC 3.6.1.19
   DATP + H2O -> DAMP + H+ + Diphosphate  (cytosol)
   Genes: WP_089728759.1

74. 5'-nucleotidase (dAMP), EC 3.1.3.89
   DAMP + H2O -> Deoxyadenosine + Phosphate  (cytosol)
   Genes: WP_089729792.1

75. Deoxyadenosine deaminase, EC 3.5.4.4
   Deoxyadenosine + H+ + H2O -> Deoxyinosine + Ammonium  (cytosol)
   Genes: WP_089725291.1

76. Ribonucleoside-diphosphate reductase (GDP), EC 1.17.4.1
   GDP + Reduced thioredoxin -> DGDP + H2O + Oxidized thioredoxin  (cytosol)
   Genes: WP_089728110.1 or (WP_089726564.1 and WP_089726566.1)

77. Deoxyguanylate kinase (dGMP:ATP), EC 2.7.4.8
   ATP + DGMP <-> ADP + DGDP  (cytosol)
   Genes: WP_089727793.1 or WP_089730016.1

78. Nucleoside-diphosphate kinase (ATP:dGDP), EC 2.7.4.6
   ATP + DGDP <-> ADP + DGTP  (cytosol)
   Genes: WP_089726994.1 or WP_089727364.1

79. Nucleoside triphosphate pyrophosphorylase (dgtp), EC 3.6.1.19
   DGTP + H2O -> DGMP + H+ + Diphosphate  (cytosol)
   Genes: WP_089724821.1 or WP_089728759.1

80. 5'-nucleotidase (dGMP), EC 3.1.3.89
   DGMP + H2O -> Deoxyguanosine + Phosphate  (cytosol)
   Genes: WP_089729792.1

81. Nucleoside triphosphate tripolyhydrolase, EC 3.1.5.1
   DGTP + H2O -> Deoxyguanosine + Inorganic triphosphate  (cytosol)
   Genes: WP_089730589.1

82. Ribonucleoside-diphosphate reductase (UDP), EC 1.17.4.1
   Reduced thioredoxin + UDP -> DUDP + H2O + Oxidized thioredoxin  (cytosol)
   Genes: WP_089728110.1 or (WP_089726564.1 and WP_089726566.1)

83. Ribonucleoside-triphosphate reductase (ATP) (flavodoxin)
   ATP + Flavodoxin (reduced) - obsolete -> DATP + H2O + Flavodoxin (oxidized) - obsolete  (cytosol)

Subsystem: Nucleotide Salvage Pathway